AGORA2 Lactobacillus saerimneri 30a: Vitamin B12 metabolism
Organism: Lactobacillus saerimneri 30a
6 reactions.
Reactions are grouped by the subsystem they have in other AGORA2 strains.

- ATP + Cobinamide + proton ⇌ Adenosyl cobinamide + triphosphate(5-) in the cytoplasm. Cobinamide adenyltransferase (EC 2.5.1.17), no gene assigned.
- Adenosyl cobinamide + ATP → Adenosyl cobinamide phosphate + ADP + proton in the cytoplasm. Adenosyl cobinamide kinase (EC 2.7.1.156), no gene assigned.
- Adenosyl cobinamide phosphate + GTP + proton → Adenosine-GDP-cobinamide + Diphosphate in the cytoplasm. Adenosyl cobinamide phosphate guanyltransferase (EC 2.7.1.156), no gene assigned.
- Adenosine-GDP-cobinamide + N1-(alpha-D-ribosyl)-5,6-dimethylbenzimidazole → Adenosylcobalamin + GMP + proton in the cytoplasm. Adenosylcobalamin 5-phosphate synthase (EC 3.1.3.73), no gene assigned.
- 2 S-Adenosyl-L-methionine + Coproporphyrinogen III → 2 Carbon dioxide + 2 5-Deoxyadenosine + 2 L-methionine + Protoporphyrinogen IX in the cytoplasm. Oxygen Independent coproporphyrinogen-III oxidase (EC 1.3.99.22), no gene assigned.
- N1-(5-Phospho-alpha-D-ribosyl)-5,6-dimethylbenzimidazole + Water → hydrogenphosphate + N1-(alpha-D-ribosyl)-5,6-dimethylbenzimidazole in the cytoplasm. alpha-ribazole 5-phosphate phosphatase (EC 3.1.3.-), no gene assigned.